(R)-pantothenate biosynthesis in Croceicoccus naphthovorans

Class: Cofactor biosynthesis. Proteins placed by automatic annotation (unreviewed entries).

Sub-pathway: (R)-pantoate from 3-methyl-2-oxobutanoate
Step 1 of 2: 3-methyl-2-oxobutanoate hydroxymethyltransferase (EC 2.1.2.11). Genes: panB (AB433_06700, A0A0G3XGK2)
  (6R)-5,10-methylene-5,6,7,8-tetrahydrofolate + 3-methyl-2-oxobutanoate + H2O = 2-dehydropantoate + (6S)-5,6,7,8-tetrahydrofolate [RHEA:11824]
Step 2 of 2: 2-dehydropantoate 2-reductase (EC 1.1.1.169). Genes: AB433_17985 (A0A0G3XKK8)
  (R)-pantoate + NADP(+) = 2-dehydropantoate + NADPH + H(+) [RHEA:16233]

Sub-pathway: (R)-pantothenate from (R)-pantoate and beta-alanine
Step 1 of 1: pantoate--beta-alanine ligase (AMP-forming) (EC 6.3.2.1). Genes: panC (AB433_14245, A0A0G3XKD0)
  (R)-pantoate + beta-alanine + ATP = (R)-pantothenate + AMP + diphosphate + H(+) [RHEA:10912]
